A KEGG organism pathway
Organism: Desulforapulum autotrophicum (Prokaryotes > Bacteria > Thermodesulfobacteriota > Desulforapulum)
Derived from the reference map by orthology, which does not show that the pathway is active here.

## Reactions
* sn-Glycerol 3-phosphate => 1-Acyl-sn-glycerol 3-phosphate. sn-Glycerol 3-phosphate + Acyl-CoA <=> 1-Acyl-sn-glycerol 3-phosphate + CoA (R00851, EC 2.3.1.15). Catalysed by glycerol-3-phosphate O-acyltransferase: plsB (HRM2_24710).
* 1-Acyl-sn-glycerol 3-phosphate => Phosphatidate. Phosphatidate + CoA <=> 1-Acyl-sn-glycerol 3-phosphate + Acyl-CoA (R02241, EC 2.3.1.51). Catalysed by 1-acyl-sn-glycerol-3-phosphate acyltransferase: plsC (HRM2_32570).
* Glycerol => sn-Glycerol 3-phosphate. ATP + Glycerol <=> ADP + sn-Glycerol 3-phosphate (R00847, EC 2.7.1.30). Catalysed by glycerol kinase: glpK (HRM2_18340).
* 1,2-Diacyl-sn-glycerol => Phosphatidate. ATP + 1,2-Diacyl-sn-glycerol <=> ADP + Phosphatidate (R02240, EC 2.7.1.107). Catalysed by diacylglycerol kinase (ATP): dgkA (HRM2_10440).
* D-Glyceraldehyde <=> D-Glycerate. D-Glyceraldehyde + NAD+ + H2O <=> D-Glycerate + NADH + H+ (R01752, EC 1.2.1.3). Catalysed by aldehyde dehydrogenase (NAD+): HRM2_11640.
* D-Glycerate => 2-Phospho-D-glycerate. D-Glycerate + ATP <=> 2-Phospho-D-glycerate + ADP (R08572, EC 2.7.1.165). Catalysed by glycerate 2-kinase: ttuD (HRM2_40640).

Name of this pathway: Glycerolipid metabolism - Desulforapulum autotrophicum
KEGG pathway dat00561
Class: Metabolism > Lipid metabolism
